Pathway: Citrate cycle (TCA cycle) - Platalea leucorodia (Eurasian spoonbill)
KEGG pathway plec00020
Organism: Platalea leucorodia (Eurasian spoonbill) (Eukaryotes > Animals > Birds > Pelecaniformes)
The steps and any description are KEGG's general ones. This genome's genes are matched to them by orthology.
Only part of this genome's gene assignments is listed here.
Class: Metabolism > Carbohydrate metabolism

[Reactions]
- Citrate <=> cis-Aconitate. Citrate <=> cis-Aconitate + H2O (R01325, EC 4.2.1.3). Catalysed by aconitate hydratase: ACO2 (309589795), ACO1 (309602298).
- cis-Aconitate <=> Isocitrate. Isocitrate <=> cis-Aconitate + H2O (R01900, EC 4.2.1.3). Catalysed by aconitate hydratase: ACO2, ACO1.
- Enzyme N6-(dihydrolipoyl)lysine <=> Enzyme N6-(lipoyl)lysine. Enzyme N6-(dihydrolipoyl)lysine + NAD+ <=> Enzyme N6-(lipoyl)lysine + NADH + H+ (R07618, EC 1.8.1.4). Catalysed by dihydrolipoyl dehydrogenase: DLD (309590070).
- Succinyl-CoA <=> Succinate. GTP + Succinate + CoA <=> GDP + Orthophosphate + Succinyl-CoA (R00432, EC 6.2.1.4). Catalysed by succinyl-CoA synthetase alpha subunit: SUCLG1 (309591941); succinyl-CoA synthetase beta subunit: SUCLG2 (309594979), SUCLA2 (309604284).
- Succinyl-CoA <=> Succinate. ITP + Succinate + CoA <=> IDP + Orthophosphate + Succinyl-CoA (R00727, EC 6.2.1.4). Catalysed by succinyl-CoA synthetase alpha subunit: SUCLG1; succinyl-CoA synthetase beta subunit: SUCLG2, SUCLA2.
- Fumarate <=> (S)-Malate. (S)-Malate <=> Fumarate + H2O (R01082, EC 4.2.1.2). Catalysed by fumarate hydratase, class II: FH (309591604).
- Pyruvate => Oxaloacetate. ATP + Pyruvate + HCO3- <=> ADP + Orthophosphate + Oxaloacetate (R00344, EC 6.4.1.1). Catalysed by pyruvate carboxylase: LOC309604216 (309604216).
